Organism: Dietzia timorensis. Proteins placed by automatic annotation (unreviewed entries).

Sub-pathway: menaquinol from 1,4-dihydroxy-2-naphthoate
Step 1 of 2: 1,4-dihydroxy-2-naphthoate polyprenyltransferase (EC 2.5.1.74). Genes: menA (BJL86_2547, A0A173LPT8)
  an all-trans-polyprenyl diphosphate + 1,4-dihydroxy-2-naphthoate + H(+) = a 2-demethylmenaquinol + CO2 + diphosphate [RHEA:26478]
Step 2 of 2: demethylmenaquinone methyltransferase (EC 2.1.1.163). Genes: menG (BJL86_2532, A0A173LQY8)
  a 2-demethylmenaquinol + S-adenosyl-L-methionine = a menaquinol + S-adenosyl-L-homocysteine + H(+) [RHEA:42640]

Not placed at a step:
Member: o-succinylbenzoate synthase (EC 4.2.1.113). Genes: menC (BJL86_2543, A0A173LN28)
  (1R,6R)-6-hydroxy-2-succinyl-cyclohexa-2,4-diene-1-carboxylate = 2-succinylbenzoate + H2O [RHEA:10196]
Member: 2-succinyl-5-enolpyruvyl-6-hydroxy-3-cyclohexene-1-carboxylic-acid synthase (EC 2.2.1.9). Genes: menD (BJL86_2536, A0A173LM09)
  isochorismate + 2-oxoglutarate + H(+) = 5-enolpyruvoyl-6-hydroxy-2-succinyl-cyclohex-3-ene-1-carboxylate + CO2 [RHEA:25593]
Member: 1,4-dihydroxy-2-naphthoyl-CoA synthase (EC 4.1.3.36). Genes: menB (BJL86_2544, A0A173LNS1)
  2-succinylbenzoyl-CoA + H(+) = 1,4-dihydroxy-2-naphthoyl-CoA + H2O [RHEA:26562]

Pathway: menaquinone biosynthesis (quinol/quinone metabolism) in Dietzia timorensis.
